Proline biosynthesis in Rosistilla oblonga CA51

Genome GCF_007751715.1 (Planctomycetota); 3 of 4 orthologous groups present.

- ProB, Glutamate 5-kinase (COG0263; EC 2.7.2.11): CA51_RS16310 (WP_145122300.1, 386 aa)
  L-glutamate + ATP = L-glutamyl 5-phosphate + ADP
- ProA, Gamma-glutamyl phosphate reductase (COG0014; EC 1.2.1.41): CA51_RS03395 (WP_145117804.1, 424 aa)
  L-glutamate 5-semialdehyde + phosphate + NADP(+) = L-glutamyl 5-phosphate + NADPH + H(+)
- ProC, Pyrroline-5-carboxylate reductase (COG0345; EC 1.5.1.2): CA51_RS09810 (WP_145120094.1, 271 aa)
  (1) L-proline + NAD(+) = (S)-1-pyrroline-5-carboxylate + NADH + 2 H(+). (2) L-proline + NADP(+) = (S)-1-pyrroline-5-carboxylate + NADPH + 2 H(+)
Not found in this genome: OCDMu (COG2423)
